Organism: Bacteroides intestinalis. Proteins placed by automatic annotation (unreviewed entries).

Sub-pathway: CMP-3-deoxy-D-manno-octulosonate from 3-deoxy-D-manno-octulosonate and CTP
Step 1 of 1: 3-deoxy-manno-octulosonate cytidylyltransferase (EC 2.7.7.38). Genes: kdsB (EAJ06_21190, A0A415AR03)
  3-deoxy-alpha-D-manno-oct-2-ulosonate + CTP = CMP-3-deoxy-beta-D-manno-octulosonate + diphosphate [RHEA:23448]

Pathway: CMP-3-deoxy-D-manno-octulosonate biosynthesis (nucleotide-sugar biosynthesis) in Bacteroides intestinalis.
